Central Metabolism in Rhizobium arenae MIM27
Subsystem of EMBL GEMs Rhizobium arenae MIM27, a genome-scale metabolic model of Rhizobium arenae MIM27. It holds 4 reactions and 7 genes.
The model file names no subsystems; reactions are grouped by the subsystem or pathway that their identifiers have in BiGG, VMH, KEGG or MetaCyc, so a group may be only a fragment of its pathway.

- FAD + Glycerol 3-phosphate → Dihydroxyacetone phosphate + FADH2 in the cytosol. Glycerol-3-phosphate dehydrogenase (FAD) (EC 1.1.99.5), encoded by WP_075290492.1 or WP_075291611.1.
- H+ + NADPH + Succinic semialdehyde ⇌ Gamma-hydroxybutyrate + NADP+ in the cytosol. Gamma-hydroxybutyrate dehydrogenase (NADPH) (EC 1.1.1.-, 1.1.1.), encoded by WP_075289305.1.
- Myo-Inositol + NAD+ → H+ + NADH + 2-Inosose in the cytosol. Inositol 2-dehydrogenase (EC 1.1.1.18), encoded by WP_075289628.1 or WP_075289845.1 or WP_075293224.1.
- ATP + Phosphate + Pyruvate → AMP + H+ + Phosphoenolpyruvate + Diphosphate in the cytosol. Pyruvate,phosphate dikinase. (EC 2.7.9.1), encoded by WP_075290086.1.

Genes: WP_075290492.1, WP_075291611.1, WP_075289305.1, WP_075289628.1, WP_075289845.1, WP_075293224.1, WP_075290086.1